Organism: Corynebacterium aquilae DSM 44791. Proteins placed by automatic annotation (unreviewed entries).

Sub-pathway: IMP from 5-formamido-1-(5-phospho-D-ribosyl)imidazole-4-carboxamide
Step 1 of 1: IMP cyclohydrolase (EC 3.5.4.10); phosphoribosylaminoimidazolecarboxamide formyltransferase (EC 2.1.2.3). Genes: purH (CAQU_03805, A0A1L7CES6)
  IMP + H2O = 5-formamido-1-(5-phospho-D-ribosyl)imidazole-4-carboxamide [RHEA:18445]
  (6R)-10-formyltetrahydrofolate + 5-amino-1-(5-phospho-beta-D-ribosyl)imidazole-4-carboxamide = 5-formamido-1-(5-phospho-D-ribosyl)imidazole-4-carboxamide + (6S)-5,6,7,8-tetrahydrofolate [RHEA:22192]

Sub-pathway: N(1)-(5-phospho-D-ribosyl)glycinamide from 5-phospho-alpha-D-ribose 1-diphosphate
Step 1 of 2: amidophosphoribosyltransferase (EC 2.4.2.14). Genes: purF (CAQU_10420, A0A1L7CHV5)
  5-phospho-beta-D-ribosylamine + L-glutamate + diphosphate = 5-phospho-alpha-D-ribose 1-diphosphate + L-glutamine + H2O [RHEA:14905]
Step 2 of 2: phosphoribosylamine--glycine ligase (EC 6.3.4.13). Genes: purD (CAQU_10765, A0A1L7CHW6)
  5-phospho-beta-D-ribosylamine + glycine + ATP = N(1)-(5-phospho-beta-D-ribosyl)glycinamide + ADP + phosphate + H(+) [RHEA:17453]

Sub-pathway: N(2)-formyl-N(1)-(5-phospho-D-ribosyl)glycinamide from N(1)-(5-phospho-D-ribosyl)glycinamide (formate route)
Step 1 of 1: phosphoribosylglycinamide formyltransferase 2 (EC 6.3.1.21). Genes: purT (CAQU_11310, A0A1L7CI88)
  N(1)-(5-phospho-beta-D-ribosyl)glycinamide + formate + ATP = N(2)-formyl-N(1)-(5-phospho-beta-D-ribosyl)glycinamide + ADP + phosphate + H(+) [RHEA:24829]

Sub-pathway: 5-amino-1-(5-phospho-D-ribosyl)imidazole from N(2)-formyl-N(1)-(5-phospho-D-ribosyl)glycinamide
Step 1 of 2: phosphoribosylformylglycinamidine synthase (EC 6.3.5.3). Genes: purS (CAQU_10470, A0A1L7CHR7), purL (CAQU_10460, A0A1L7CHV4)
  N(2)-formyl-N(1)-(5-phospho-beta-D-ribosyl)glycinamide + L-glutamine + ATP + H2O = 2-formamido-N(1)-(5-O-phospho-beta-D-ribosyl)acetamidine + L-glutamate + ADP + phosphate + H(+) [RHEA:17129]
Step 1 of 2: phosphoribosylformylglycinamidine synthase (EC 6.3.5.3); glutaminase (EC 3.5.1.2). Genes: purQ (CAQU_10465, A0A1L7CHS2)
  N(2)-formyl-N(1)-(5-phospho-beta-D-ribosyl)glycinamide + L-glutamine + ATP + H2O = 2-formamido-N(1)-(5-O-phospho-beta-D-ribosyl)acetamidine + L-glutamate + ADP + phosphate + H(+) [RHEA:17129]
  L-glutamine + H2O = L-glutamate + NH4(+) [RHEA:15889]
Step 2 of 2: phosphoribosylformylglycinamidine cyclo-ligase (EC 6.3.3.1). Genes: purM (CAQU_10415, A0A1L7CHS0)
  2-formamido-N(1)-(5-O-phospho-beta-D-ribosyl)acetamidine + ATP = 5-amino-1-(5-phospho-beta-D-ribosyl)imidazole + ADP + phosphate + H(+) [RHEA:23032]

Sub-pathway: 5-amino-1-(5-phospho-D-ribosyl)imidazole-4-carboxylate from 5-amino-1-(5-phospho-D-ribosyl)imidazole (N5-CAIR route)
Step 1 of 2: 5-(carboxyamino)imidazole ribonucleotide synthase (EC 6.3.4.18). Genes: purK (CAQU_02775, A0A1L7CEA1)
  5-amino-1-(5-phospho-beta-D-ribosyl)imidazole + hydrogencarbonate + ATP = 5-carboxyamino-1-(5-phospho-D-ribosyl)imidazole + ADP + phosphate + 2 H(+) [RHEA:19317]
Step 2 of 2: 5-(carboxyamino)imidazole ribonucleotide mutase (EC 5.4.99.18). Genes: purE (CAQU_02780, A0A1L7CE76)
  5-carboxyamino-1-(5-phospho-D-ribosyl)imidazole + H(+) = 5-amino-1-(5-phospho-D-ribosyl)imidazole-4-carboxylate [RHEA:13193]

Sub-pathway: 5-amino-1-(5-phospho-D-ribosyl)imidazole-4-carboxamide from 5-amino-1-(5-phospho-D-ribosyl)imidazole-4-carboxylate
Step 1 of 2: phosphoribosylaminoimidazolesuccinocarboxamide synthase (EC 6.3.2.6). Genes: purC (CAQU_10715, A0A1L7CI53)
  5-amino-1-(5-phospho-D-ribosyl)imidazole-4-carboxylate + L-aspartate + ATP = (2S)-2-[5-amino-1-(5-phospho-beta-D-ribosyl)imidazole-4-carboxamido]succinate + ADP + phosphate + 2 H(+) [RHEA:22628]
Step 2 of 2: adenylosuccinate lyase (EC 4.3.2.2). Genes: CAQU_10745 (A0A1L7CHY9)
  (2S)-2-[5-amino-1-(5-phospho-beta-D-ribosyl)imidazole-4-carboxamido]succinate = 5-amino-1-(5-phospho-beta-D-ribosyl)imidazole-4-carboxamide + fumarate [RHEA:23920]
  N(6)-(1,2-dicarboxyethyl)-AMP = fumarate + AMP [RHEA:16853]

Sub-pathway: formate from 10-formyl-5,6,7,8-tetrahydrofolate
Step 1 of 1: formyltetrahydrofolate deformylase (EC 3.5.1.10). Genes: purU (CAQU_01105, A0A1L7CDK9)
  (6R)-10-formyltetrahydrofolate + H2O = (6S)-5,6,7,8-tetrahydrofolate + formate + H(+) [RHEA:19833]

Pathway: IMP biosynthesis via de novo pathway (purine metabolism) in Corynebacterium aquilae DSM 44791.
